Linear furanocoumarin biosynthesis

Organism: Arachis duranensis
Source: Plant Reactome R-ADU-1119353; GO: coumarin biosynthetic process (GO:0009805)

Inferred computationally, by protein orthology, from the curated rice pathway; names of forms and residue numbers follow that pathway's proteins.

Parent pathway: Secondary metabolism

Steps:

(1) umbelliferone+dimethylallyl-PP->demethylsuberosin+diphosphate
umbelliferone + DMAPP -> demethylsuberosin + PPi
Location: cytosol
Catalysed by: Prenyltransferase, prenyltransferase activity (EC 2.5.1)
Where:
  DMAPP = prenyl diphosphate
  Prenyltransferase = any of Homologues of prenyltransferase (LOC_OS08G29910.1), Aradu.M0XAT, Aradu.SD45B
  Homologues of prenyltransferase (LOC_OS08G29910.1) = any of Aradu.W08R7, Aradu.H71BU

Participating genes (4): Aradu.H71BU, Aradu.M0XAT, Aradu.SD45B, Aradu.W08R7